Organism: Zostera marina
Source: MapMan bin assignment (PLAZA 5.0)

Genes assigned to this bin (3):
- Zosma03g09280
- Zosma03g09370
- Zosma03g16580

MapMan bin: Photosynthesis > photorespiration > phosphoglycolate phosphatase
Identifier: 1.3.1
Parent bin: Photosynthesis > photorespiration
